Organism: Streptococcus pneumoniae TIGR4
Source: SPNE170187Cyc 17.0 (computationally predicted pathway/genome database)

Steps:
1. 2-oxoglutarate + L-tryptophan => L-glutamate + indole-3-pyruvate (EC 2.6.1.27)
   enzyme: aromatic amino acid aminotransferase, encoded by SP_0035; located in cytoplasm
2. H+ + NADH + indole-3-pyruvate => indole-3-lactate + NAD+ (EC 1.1.1.110)
   enzyme: indole-3-lactate dehydrogenase, encoded by fabG (SP_0421); located in cytoplasm; evidence: computational, PMID 15189570

Genes (2): SP_0035, fabG

The pathway described above is: tryptophan degradation IV (via indole-3-lactate)

Identifier: TRPKYNCAT-PWY
Synonyms: tryptophan kynurenine degradation
Pathway class: Tryptophan Degradation
Evidence: computational
